Hydrogen sulfide biosynthesis in Roseimaritima ulvae

Class: Sulfur metabolism. Proteins placed by automatic annotation (unreviewed entries).

Sub-pathway: sulfite from sulfate
Step 1 of 3: sulfate adenylyltransferase (EC 2.7.7.4). Genes: cysD (UC8_37690, A0A5B9R673)
  sulfate + ATP + H(+) = adenosine 5'-phosphosulfate + diphosphate [RHEA:18133]
Step 1 of 3: sulfate adenylyltransferase (EC 2.7.7.4); adenylyl-sulfate kinase (EC 2.7.1.25). Genes: cysNC (UC8_37700, A0A5B9QRX3)
  sulfate + ATP + H(+) = adenosine 5'-phosphosulfate + diphosphate [RHEA:18133]
  adenosine 5'-phosphosulfate + ATP = 3'-phosphoadenylyl sulfate + ADP + H(+) [RHEA:24152]
Step 2 of 3: adenylyl-sulfate kinase (EC 2.7.1.25). Genes: cysC (UC8_22240, A0A5B9QM76)
  adenosine 5'-phosphosulfate + ATP = 3'-phosphoadenylyl sulfate + ADP + H(+) [RHEA:24152]
